EMBL GEMs Rhodoferax fermentans JCM 7819: Lipids
Organism: Rhodoferax fermentans JCM 7819
4 reactions and 2 genes.
The model file names no subsystems; reactions are grouped by the subsystem or pathway that their identifiers have in BiGG, VMH, KEGG or MetaCyc, so a group may be only a fragment of its pathway.

- Acetyl-CoA + Decanoyl CoA ⇌ 3-Oxododecanoyl-CoA + CoA in the cytosol. Acetyl CoA C acyltransferase  decanoyl CoA (EC 2.3.1.16), encoded by WP_078364444.1.
- O2 + 2 2-Methylbutanoyl-CoA → 2 H2O + 2 Trans-2-Methylbut-2-enoyl-CoA in the cytosol. Acyl CoA dehydrogenase  2 methylbutnoyl CoA (EC 1.3.99.2), no gene assigned.
- NAD+ + Decanoyl CoA ⇌ Trans-Dec-2-enoyl-CoA + H+ + NADH in the cytosol. Acyl CoA dehydrogenase  decanoyl CoA (EC 1.1.1, 1.3.99.3), no gene assigned.
- NAD+ + 3-Hydroxy-2-methylpropanoate → H+ + NADH + S Methylmalonate semialdehyde in the cytosol. 3 hydroxyacyl CoA dehydrogenase, encoded by WP_078366832.1.

Genes: WP_078364444.1, WP_078366832.1